# Lipid metabolism > fatty acid biosynthesis > endoplasmic reticulum-localized fatty acid elongase (FAE) system > fatty acid elongation complex > condensing enzyme activities > 3-ketoacyl-CoA synthase (KCS)

Organism: Aquilegia oxysepala
Source: MapMan bin assignment (PLAZA 5.0)

Genes assigned to this bin (11):
Aqoxy2G01978, Aqoxy2G03498_Aqoxy2G03499, Aqoxy3G00307, Aqoxy4G03070, Aqoxy5G01615, Aqoxy5G02017, Aqoxy5G03289, Aqoxy5G04332, Aqoxy7G02005, Aqoxy7G02604, Aqoxy7G04031

Identifier: 5.1.6.1.4.1
Parent bin: Lipid metabolism > fatty acid biosynthesis > endoplasmic reticulum-localized fatty acid elongase (FAE) system > fatty acid elongation complex > condensing enzyme activities
